Pathway: Vitamin digestion and absorption - Fusarium poae
KEGG pathway fpoa04977
Organism: Fusarium poae (Eukaryotes > Fungi > Ascomycetes > Sordariomycetes)
The steps and any description are KEGG's general ones. This genome's genes are matched to them by orthology.
Class: Organismal Systems > Digestive system

[Genes]
FPOAC1_007776: hypothetical protein [K14617]
FPOAC1_007994: hypothetical protein [K05665; EC 7.6.2.3]
